Membrane bioenergetics in Nocardioides dokdonensis FR1436
Subsystem of EMBL GEMs Nocardioides dokdonensis FR1436, a genome-scale metabolic model of Nocardioides dokdonensis FR1436. It holds 3 reactions and 1 gene.
The model file names no subsystems; reactions are grouped by the subsystem or pathway that their identifiers have in BiGG, VMH, KEGG or MetaCyc, so a group may be only a fragment of its pathway.

1. FMN reductase  NADPH dependent (FMNRy)
   FMN + H+ + NADPH -> NADP+ + Flavin mononucleotide reduced  (cytosol)

2. NADH dehydrogenase  Menaquinone 7  no proton (NADH4)
   H+ + NADH + Menaquinone 7 -> NAD+ + Menaquinol 7  (cytosol)
   Genes: WP_068106823.1

3. Nitrate reductase (NTR3B)
   2 H+ [cytosol] + Nitrate [cytosol] + Menaquinol 7 [cytosol] -> H2O [cytosol] + Nitrite [cytosol] + 2 H+ [extracellular space] + Menaquinone 7 [cytosol]